Dimethylallyl diphosphate biosynthesis in Lysinibacillus macroides

Class: Isoprenoid biosynthesis. Proteins placed by automatic annotation (unreviewed entries).

Sub-pathway: dimethylallyl diphosphate from (2E)-4-hydroxy-3-methylbutenyl diphosphate
Step 1 of 1: 4-hydroxy-3-methylbut-2-enyl diphosphate reductase (EC 1.17.7.4). Genes: ispH (ADM90_17265, A0A0M9DHC8)
  dimethylallyl diphosphate + 2 oxidized [2Fe-2S]-[ferredoxin] + H2O = (2E)-4-hydroxy-3-methylbut-2-enyl diphosphate + 2 reduced [2Fe-2S]-[ferredoxin] + 2 H(+) [RHEA:24825]
  isopentenyl diphosphate + 2 oxidized [2Fe-2S]-[ferredoxin] + H2O = (2E)-4-hydroxy-3-methylbut-2-enyl diphosphate + 2 reduced [2Fe-2S]-[ferredoxin] + 2 H(+) [RHEA:24488]
